Ligand: VIM
Organism: Canis lupus familiaris
Protein name: Vimentin

Receptors in cell-cell communication lists:
- CD44 (CD44 antigen (Fragment)): listed by ConnectomeDB2025; inferred from the human pair; PMID 22216242